Isopentenyl diphosphate biosynthesis via mevalonate pathway in Odobenus rosmarus divergens

Class: Isoprenoid biosynthesis. Proteins placed by automatic annotation (unreviewed entries).

Sub-pathway: isopentenyl diphosphate from (R)-mevalonate
Step 1 of 3: mevalonate kinase (EC 2.7.1.36). Genes: MVK (A0A2U3X2J8)
  (R)-mevalonate + ATP = (R)-5-phosphomevalonate + ADP + H(+) [RHEA:17065]
Step 2 of 3: phosphomevalonate kinase (EC 2.7.4.2). Genes: PMVK (A0A2U3W4P8)
  (R)-5-phosphomevalonate + ATP = (R)-5-diphosphomevalonate + ADP [RHEA:16341]
